Vesicle trafficking > post-Golgi trafficking > vesicle tethering > RAB-GTPase membrane association > RAB-GTPase geranylgeranyltransferase (RGT) complex > accessory subunit
Malus domestica, MapMan bin assignment (PLAZA 5.0)

Identifier: 22.3.4.4.1.3
Parent bin: Vesicle trafficking > post-Golgi trafficking > vesicle tethering > RAB-GTPase membrane association > RAB-GTPase geranylgeranyltransferase (RGT) complex

Genes assigned to this bin (4):
- MD15G1232400
- MD10G1065000
- MD02G1117700
- MD17G1057100
